Organism: Macaca mulatta

Receptors in cell-cell communication lists:
1. NCAM1: listed by ConnectomeDB2025; inferred from the human pair; PMID 16226035
2. ROBO1: listed by ConnectomeDB2025; inferred from the human pair; PMID 16226035
3. [this ligand]: listed by ConnectomeDB2025; inferred from the human pair; PMID 16226035

Ligand: ROBO3